# Ubiquitin mediated proteolysis - Acyrthosiphon pisum (pea aphid)
KEGG pathway api04120
Organism: Acyrthosiphon pisum (pea aphid) (Eukaryotes > Animals > Insects > other Insecta)
Projected from a reference pathway through KEGG orthologs, so not all of it need apply to this organism.
Class: Genetic Information Processing > Folding, sorting and degradation

Genes
100165459: polyubiquitin-C [K08770]
100166931: polyubiquitin-G isoform X1 [K08770]
RpL40 (100145834): ribosomal protein L40 [K02927]
Rps27a (100145844): ribosomal protein S27A [K02977]
100164159: ribosomal protein S27A-like [K02977]
103310742: ubiquitin [K02977]
Uba1 (100165036): ubiquitin-like modifier-activating enzyme 1 [K03178; EC 6.2.1.45]
Aos1 (100161165): SUMO-activating enzyme subunit 1 [K10684; EC 6.2.1.45]
Uba2 (100165176): SUMO-activating enzyme subunit 2 [K10685; EC 6.2.1.45]
Uba3 (100163526): nedd8-activating enzyme E1 catalytic subunit [K10686; EC 6.2.1.64]
100167191: ubiquitin-conjugating enzyme E2-17 kDa [K10573; EC 2.3.2.23]
Ubc6 (100167524): ubiquitin-conjugating enzyme rad6-like [K10573; EC 2.3.2.23]
vih (100161367): probable ubiquitin-conjugating enzyme E2 C [K06688; EC 2.3.2.23]
eff (100145836): effete [K06689; EC 2.3.2.23]
Ubc2 (100161805): ubiquitin-conjugating enzyme E2-24 kDa [K20217; EC 2.3.2.23]
Ube2g1 (100145827): ubiquitin-conjugating enzyme E2G 1 [K10575; EC 2.3.2.23]
Ubc7 (100159962): ubiquitin-conjugating enzyme E2 g-like [K04555; EC 2.3.2.23]
UbcE2H (103307638): ubiquitin-conjugating enzyme E2 H [K10576; EC 2.3.2.23]
lwr (100145842): lesswright [K10577]
100161996: SUMO-conjugating enzyme UBC9-B-like [K10577]
100166265: SUMO-conjugating enzyme UBC9-B-like [K10577]
100569731: SUMO-conjugating enzyme UBC9-A-like [K10577]
100569844: SUMO-conjugating enzyme UBC9-B-like [K10577]
100570181: SUMO-conjugating enzyme UBC9-B-like [K10577]
100570299: SUMO-conjugating enzyme UBC9-B-like [K10577]
100161458: ubiquitin-conjugating enzyme E2 J1 [K10578; EC 2.3.2.23]
100162000: ubiquitin-conjugating enzyme E2 j2-like [K04554; EC 2.3.2.23]
Ubc4 (100166775): ubiquitin-conjugating enzyme E2-25kD-like [K04649; EC 2.3.2.23]
Ubc10 (100164047): ubiquitin-conjugating enzyme E2I-like [K04552; EC 2.3.2.23]
UbcE2M (100160864): ubiquitin-conjugating enzyme m-like [K10579; EC 2.3.2.34]
100165388: ubiquitin-conjugating enzyme E2 N [K10580; EC 2.3.2.23]
100168139: (E3-independent) E2 ubiquitin-conjugating enzyme UBE2O [K10581; EC 2.3.2.24]
100574674: (E3-independent) E2 ubiquitin-conjugating enzyme UBE2O-like [K10581; EC 2.3.2.24]
100575202: (E3-independent) E2 ubiquitin-conjugating enzyme UBE2O-like [K10581; EC 2.3.2.24]
103309139: (E3-independent) E2 ubiquitin-conjugating enzyme UBE2O-like [K10581; EC 2.3.2.24]
100161009: ubiquitin-conjugating enzyme E2 Q2 isoform X1 [K10582; EC 2.3.2.23]
100159762: ubiquitin-conjugating enyzme E2r-like [K02207; EC 2.3.2.23]
100167236: ubiquitin-conjugating enzyme E2 S-like [K10583; EC 2.3.2.23]
100161121: uncharacterized protein LOC100161121 [K10688; EC 2.3.2.23, 2.3.2.25]
100165321: ubiquitin-conjugating enzyme E2 W-like [K10688; EC 2.3.2.23, 2.3.2.25]
100167313: ubiquitin-conjugating enzyme E2 W-like [K10688; EC 2.3.2.23, 2.3.2.25]
100570490: ubiquitin-conjugating enzyme E2 W-like [K10688; EC 2.3.2.23, 2.3.2.25]
100575714: ubiquitin-conjugating enzyme E2 W-like [K10688; EC 2.3.2.23, 2.3.2.25]
100167317: ubiquitin-protein ligase E3B [K10588; EC 2.3.2.26]
100158877: ubiquitin-protein ligase E3C [K10589; EC 2.3.2.26]
100167591: E3 ubiquitin-protein ligase SMURF2 [K04678; EC 2.3.2.26]
100575334: LOW QUALITY PROTEIN: E3 ubiquitin-protein ligase Smurf1-like [K04678; EC 2.3.2.26]
Su(dx) (100159135): E3 ubiquitin-protein ligase Su(dx) [K05633; EC 2.3.2.26]
ctrip (100169130): E3 ubiquitin-protein ligase TRIP12 isoform X1 [K10590; EC 2.3.2.26]
Nedd4 (100159671): E3 ubiquitin-protein ligase NEDD4 isoform X2 [K10591; EC 2.3.2.26]
hyd (100166853): E3 ubiquitin-protein ligase UBR5 isoform X3 [K10593; EC 2.3.2.26]
100160819: probable E3 ubiquitin-protein ligase HERC1 isoform X2 [K10594; EC 2.3.2.26]
HERC2 (100167848): E3 ubiquitin-protein ligase HERC2 isoform X1 [K10595; EC 2.3.2.26]
Herc4 (100164302): probable E3 ubiquitin-protein ligase HERC4 isoform X2 [K10615; EC 2.3.2.26]
Ube4A (100159631): ubiquitin conjugation factor E4 A [K10596; EC 2.3.2.27]
Ube4B (100162398): ubiquitin conjugation factor E4 B [K10597; EC 2.3.2.27]
STUB1 (100164998): STIP1 homology and U box-containing protein 1 [K09561; EC 2.3.2.27]
100167734: RING-type E3 ubiquitin-protein ligase PPIL2 [K10598; EC 5.2.1.8]
Prp19 (100164514): pre-mRNA-processing factor 19 [K10599; EC 2.3.2.27]
100160872: RING finger protein 37 [K10600; EC 2.3.2.27]
100163302: E3 ubiquitin-protein ligase Mdm2 isoform X1 [K06643; EC 2.3.2.27]
Cbl (100159071): E3 ubiquitin-protein ligase CBL-B [K04707; EC 2.3.2.27]
park (100166503): E3 ubiquitin-protein ligase parkin [K04556; EC 2.3.2.31]
100164664: uncharacterized protein LOC100164664 isoform X2 [K04506; EC 2.3.2.27]
103310302: E3 ubiquitin-protein ligase Siah1 [K04506; EC 2.3.2.27]
100575177: TNF receptor-associated factor 3 [K03175; EC 2.3.2.27]
100159034: baculoviral IAP repeat-containing protein 7-B [K16060]
100159652: LOW QUALITY PROTEIN: baculoviral IAP repeat-containing protein 2 [K04725; EC 2.3.2.27]
100168361: baculoviral IAP repeat-containing protein 7-B-like [K16061]
103310098: baculoviral IAP repeat-containing protein 7 isoform X4 [K16061]
100161107: E3 SUMO-protein ligase PIAS2-like [K04706; EC 2.3.2.-]
100164779: E3 SUMO-protein ligase PIAS2-like [K04706; EC 2.3.2.-]
100165658: E3 SUMO-protein ligase PIAS2 isoform X1 [K04706; EC 2.3.2.-]
100166659: E3 SUMO-protein ligase PIAS3-like isoform X2 [K04706; EC 2.3.2.-]
100568705: E3 SUMO-protein ligase PIAS1-like [K04706; EC 2.3.2.-]
100573908: E3 SUMO-protein ligase pli1 [K04706; EC 2.3.2.-]
103308443: E3 SUMO-protein ligase PIAS3-like [K04706; EC 2.3.2.-]
103310354: E3 SUMO-protein ligase PIAS2-like [K04706; EC 2.3.2.-]
107883328: E3 SUMO-protein ligase PIAS1-like [K04706; EC 2.3.2.-]
100164346: E3 ubiquitin-protein ligase synoviolin B isoform X3 [K10601; EC 2.3.2.27]
100161477: E3 ubiquitin-protein ligase FANCL-like isoform X6 [K10606; EC 2.3.2.27]
100165841: E3 ubiquitin-protein ligase TRIM37 isoform X1 [K10608; EC 2.3.2.27]
100162035: RING-box protein 1A-like [K03868; EC 2.3.2.32]
100162097: RING-box protein 1-like [K03868; EC 2.3.2.32]
100164917: S-phase kinase-associated protein-like [K03094]
100168123: S-phase kinase-associated protein-like [K03094]
slmb (100166937): beta-TrCP isoform X1 [K03362]
100160074: S-phase kinase-associated protein 2 [K03875]
100574783: S-phase kinase-associated protein 2 [K03875]
100163494: F-box/WD repeat-containing protein 7 [K10260]
100166211: F-box/WD repeat-containing protein 7-like [K10260]
100161481: cullin-2-like [K03870]
Cul2 (100164876): cullin-2 [K03870]
Elongin-c1 (100145830): elongin C-like [K03872]
100159749: elongin C-like [K03872]
EloB (100165197): transcription elongation factor B polypeptide 2 [K03873]
100573045: uncharacterized protein LOC100573045 [K03873]
Vhl (100163806): protein Vhl [K03871]
100159704: cullin-3-B [K03869]
100167349: cullin-3 isoform X1 [K03869]
100571561: cullin-3-like [K03869]
Cul4 (100163374): LOW QUALITY PROTEIN: cullin-4B [K10609]
pic (100165978): DNA damage-binding protein 1 [K10610]
100162139: DNA excision repair protein ERCC-8 [K10570]
100162415: DET1 homolog [K10571]
100168010: DET1 homolog [K10571]
Cul5 (100165766): cullin-5 [K10612]
mr (100164255): anaphase-promoting complex subunit 2 [K03349]
fzy (100167686): cell division cycle 20 [K03363]
103309755: fizzy-related protein homolog [K03364]
shtd (100167778): anaphase-promoting complex subunit 1 [K03348]
Cdc27 (100167654): cell division cycle protein 27 homolog isoform X1 [K03350]
APC4 (100167194): anaphase-promoting complex subunit 4 isoform X1 [K03351]
ida (100164264): anaphase-promoting complex subunit 5 [K03352]
Cdc16 (100164425): cell division cycle protein 16 homolog [K03353]
APC7 (100164934): anaphase-promoting complex subunit 7 [K03354]
100160419: cell division cycle protein 23 homolog [K03355]
100162672: cell division cycle protein 23 homolog isoform X1 [K03355]
APC10 (100160281): anaphase-promoting complex subunit 10 [K03357]
100165999: anaphase-promoting complex subunit 10 [K03357]
100164994: uncharacterized protein LOC100164994 [K25228]
